One carbon pool by folate in Mycobacterium paraense
Subsystem of 767916.3 (emmamglass/ProbioticsAndWomensHealth), a genome-scale metabolic model of Mycobacterium paraense. It holds 14 reactions and 12 genes.
The model file names no subsystems; reactions are grouped by the subsystem or pathway that their identifiers have in BiGG, VMH, KEGG or MetaCyc, so a group may be only a fragment of its pathway.
The model names genes by KEGG entries, such as lpil:LIP_0154. These are probably homologs, not this organism's own genes.

1. 5-Formyltetrahydrofolate Cyclo-Ligase (rxn32228_c), EC 6.3.3.2
   5-Formyltetrahydrofolate + ATP → ADP + Phosphate + 5-10-Methenyltetrahydrofolate  (cytosol)
   Genes: lpil:LIP_0154 or thef:E1B22_06155 or mhad:B586_06475

2. N2-Formyl-N1-(5-phospho-D-ribosyl)glycinamide formyltransferase (rxn35343_c), EC 2.1.2.2
   2 H+ + Tetrahydrofolate + N-Formyl-GAR ⇌ 5-10-Methenyltetrahydrofolate + GAR + H2O  (cytosol)
   Genes: mid:MIP_07090 or mfj:MFLOJ_45740

3. Methenyltetrahydrofolate Cyclohydrolase (rxn35246_c), EC 3.5.4.9
   H+ + 10-Formyltetrahydrofolate ⇌ H2O + 5-10-Methenyltetrahydrofolate  (cytosol)
   Genes: mia:OCU_41790

4. Methylenetetrahydrofolate Dehydrogenase (Nadp+) (rxn32777_c), EC 1.5.1.5
   NADPH + 5-10-Methenyltetrahydrofolate ⇌ NADP + 5-10-Methylenetetrahydrofolate  (cytosol)
   Genes: mia:OCU_41790

5. 5-Methyltetrahydrofolate:Nad+ Oxidoreductase (rxn35346_c), EC 1.5.1.20
   5-10-Methylenetetrahydrofolate + NADH + H+ ⇌ 5-Methyltetrahydrofolate + NAD  (cytosol)
   Genes: bbar:RHAL1_02630

6. 5,10-methylenetetrahydrofolate reductase (FADH)-(NADP) (rxn31870_c), EC 1.5.1.20
   NADPH + H+ + 5-10-Methylenetetrahydrofolate ⇌ NADP + 5-Methyltetrahydrofolate  (cytosol)
   Genes: bbar:RHAL1_02630

7. 10-Formyltetrahydrofolate:L-methionyl-tRNA N-formyltransferase (rxn30128_c), EC 2.1.2.9
   L-Methionyl-tRNA + 10-Formyltetrahydrofolate ⇌ N-Formylmethionyl-tRNA + H+ + Tetrahydrofolate  (cytosol)
   Genes: thef:E1B22_08265 or mav:MAV_3372

8. 5,6,7,8-Tetrahydrofolate:Nadp+ Oxidoreductase (rxn12649_c), EC 1.5.1.3
   Folate + 2 NADPH + 2 H+ ⇌ Tetrahydrofolate + 2 NADP  (cytosol)
   Genes: mshg:MSG_01772

9. 5,6,7,8-tetrahydrofolate:NADP+ oxidoreductase (rxn30104_c), EC 1.5.1.3
   NADP + Tetrahydrofolate ⇌ NADPH + H+ + Dihydrofolate  (cytosol)
   Genes: mshg:MSG_01772

10. Dihydrofolate:NAD+ oxidoreductase (rxn01601_c), EC 1.5.1.3
   Dihydrofolate + NAD ⇌ NADH + H+ + Folate  (cytosol)
   Genes: mshg:MSG_01772

11. 5,6,7,8-Tetrahydrofolate:NAD+ oxidoreductase (rxn14120_c), EC 1.5.1.3
   2 NAD + Tetrahydrofolate ⇌ 2 NADH + 2 H+ + Folate  (cytosol)
   Genes: mshg:MSG_01772

12. Dihydrofolate:NADP+ oxidoreductase (rxn01602_c), EC 1.5.1.3
   NADP + Dihydrofolate ⇌ NADPH + H+ + Folate  (cytosol)
   Genes: mshg:MSG_01772

13. 5,6,7,8-Tetrahydrofolate:NAD+ oxidoreductase (rxn32434_c), EC 1.5.1.3
   NADH + H+ + Dihydrofolate ⇌ NAD + Tetrahydrofolate  (cytosol)
   Genes: mshg:MSG_01772

14. RXN-6321 (rxn24149_c), EC 2.1.2.10
   H+ + 5-Formyltetrahydrofolate → H2O + 5-10-Methenyltetrahydrofolate  (cytosol)
   Genes: mshg:MSG_03104 or mmas:MYMAC_006077

Genes: mshg:MSG_01772, bbar:RHAL1_02630, mid:MIP_07090, mfj:MFLOJ_45740, lpil:LIP_0154, thef:E1B22_06155, mhad:B586_06475, thef:E1B22_08265, mav:MAV_3372, mia:OCU_41790, mshg:MSG_03104, mmas:MYMAC_006077